Lysine metabolism in Bacteroides stercoris ERR2230142
Subsystem of AGORA2 Bacteroides stercoris ERR2230142, a genome-scale metabolic model of Bacteroides stercoris ERR2230142, version 2.01. It holds 3 reactions and 2 genes.

reaction | equation | compartment | EC | gene rule | PMID
diaminopimelate decarboxylase | meso-2,6-Diaminoheptanedioate + proton -> Carbon dioxide + L-lysine | cytosol | 4.1.1.20 | ERR2230142.contigs.RAST.CDS.1368 | -
Lysine 2,3-aminomutase (EC 5.4.3.2) | L-lysine <-> (3S)-3,6-Diaminohexanoate | cytosol | 5.4.3.2 | ERR2230142.contigs.RAST.CDS.694 | -
L-2-Amino-6-oxopimelate conversion to 2,3,4,5-Tetrahydrodipicolinate (spontaneous) | L-2-Amino-6-oxopimelate -> Water + proton + 2,3,4,5-Tetrahydrodipicolinate | cytosol | - | - | -